One subsystem of Gut microbiome atlas model msp_0756, a genome-scale metabolic model of unclassified Blautia (metagenomic species pangenome msp_0756): 5 reactions.
The model file names no subsystems; reactions are grouped by the subsystem or pathway that their identifiers have in BiGG, VMH, KEGG or MetaCyc, so a group may be only a fragment of its pathway.

1. Isocitrate:NADP+ oxidoreductase (decarboxylating), EC 1.1.1.42
   NADP + Isocitrate -> NADPH + CO2 + 2-Oxoglutarate  (cytosol)

2. glutathione hydralase (periplasmic), EC 2.3.2.2, 3.4.11.4
   H2O + GSH <-> L-Glutamate + Cys-Gly  (cytosol)

3. L-Glutamate:L-cysteine gamma-ligase (ADP-forming), EC 6.3.2.2
   ATP + L-Glutamate + L-Cysteine -> ADP + Phosphate + H+ + gamma-Glutamylcysteine  (cytosol)

4. membrane alanyl aminopeptidase, EC 3.4.11.2, 3.4.11.1, 3.4.11.23, 3.4.13.3
   H2O + Cys-Gly <-> Glycine + L-Cysteine  (cytosol)

5. S-adenosylmethioninamine:cadaverine 3-aminopropyltransferase, EC 2.5.1.16
   S-Adenosylmethioninamine + Cadaverine -> H+ + 5-Methylthioadenosine + Aminopropylcadaverine  (cytosol)

Subsystem: Glutathione metabolism